A KEGG organism pathway
Organism: Methylocella tundrae (Prokaryotes > Bacteria > Alphaproteobacteria > Methylocella)
Genes are placed on KEGG's reference pathway by orthology. The organism may not use every step.

## Reactions
- (S)-2-Hydroxyglutarate => 2-Oxoglutarate. (S)-2-Hydroxyglutarate + Quinone <=> 2-Oxoglutarate + Hydroquinone (R12217, EC 1.1.5.13). Catalysed by (S)-2-hydroxyglutarate dehydrogenase: lhgO (MTUNDRAET4_1454).
- Crotonoyl-CoA => (S)-3-Hydroxybutanoyl-CoA. (S)-3-Hydroxybutanoyl-CoA <=> Crotonoyl-CoA + H2O (R03026, EC 4.2.1.17). Catalysed by 3-hydroxyacyl-CoA dehydrogenase / enoyl-CoA hydratase / 3-hydroxybutyryl-CoA epimerase / enoyl-CoA isomerase: fadB (MTUNDRAET4_2142).
- (S)-3-Hydroxybutanoyl-CoA <=> Acetoacetyl-CoA. (S)-3-Hydroxybutanoyl-CoA + NAD+ <=> Acetoacetyl-CoA + NADH + H+ (R01975, EC 1.1.1.35). Catalysed by 3-hydroxyacyl-CoA dehydrogenase / enoyl-CoA hydratase / 3-hydroxybutyryl-CoA epimerase / enoyl-CoA isomerase: fadB.
- Acetoacetyl-CoA => Acetyl-CoA. 2 Acetyl-CoA <=> CoA + Acetoacetyl-CoA (R00238, EC 2.3.1.9). Catalysed by acetyl-CoA C-acetyltransferase: thlA (MTUNDRAET4_0067.1), atoB (MTUNDRAET4_3824).
- [Dihydrolipoyllysine-residue succinyltransferase] S-glutaryldihydrolipoyllysine => Glutaryl-CoA. Glutaryl-CoA + Enzyme N6-(dihydrolipoyl)lysine <=> CoA + [Dihydrolipoyllysine-residue succinyltransferase] S-glutaryldihydrolipoyllysine (R02571, EC 2.3.1.61). Catalysed by 2-oxoglutarate dehydrogenase E2 component (dihydrolipoamide succinyltransferase): sucB (MTUNDRAET4_2956).
- Enzyme N6-(dihydrolipoyl)lysine => Enzyme N6-(lipoyl)lysine. Enzyme N6-(dihydrolipoyl)lysine + NAD+ <=> Enzyme N6-(lipoyl)lysine + NADH + H+ (R07618, EC 1.8.1.4). Catalysed by dihydrolipoyl dehydrogenase: lpdA (MTUNDRAET4_1112), lpd (MTUNDRAET4_2957).
- L-Lysine <=> (3S)-3,6-Diaminohexanoate (R00461, EC 5.4.3.2). Catalysed by lysine 2,3-aminomutase: MTUNDRAET4_0891.
- D-Lysine <=> 6-Amino-2-oxohexanoate. D-Lysine + 2-Oxo acid <=> 6-Amino-2-oxohexanoate + D-Amino acid (R02851, EC 2.6.1.21). Catalysed by D-alanine transaminase: dat (MTUNDRAET4_1124).

The pathway described above: Lysine degradation - Methylocella tundrae
KEGG pathway mtun00310
Class: Metabolism > Amino acid metabolism
